One subsystem of EMBL GEMs Ramlibacter tataouinensis 5 10, a genome-scale metabolic model of Ramlibacter tataouinensis 5 10: 3 reactions and 6 genes.
The model file names no subsystems; reactions are grouped by the subsystem or pathway that their identifiers have in BiGG, VMH, KEGG or MetaCyc, so a group may be only a fragment of its pathway.

1. Phenylacetyl-CoA oxygenase/reductase
   H2 + O2 + Phenylacetyl-CoA => 1,2-Dihydroxy-1,2-dihydrophenylacetyl-CoA  (cytosol)
   Genes: WP_061501161.1 and WP_061501163.1 and WP_061501165.1 and WP_061501167.1 and WP_061503859.1

2. L-Phenylalanine carboxy-lyase, EC 4.1.1.53
   H+ + L-Phenylalanine => CO2 + Phenethylamine  (cytosol)
   Genes: WP_061495704.1

3. Phenethylamine oxidase, EC 1.4.3.6
   H2O + O2 + Phenethylamine => Hydrogen peroxide + Ammonium + Phenylacetaldehyde  (cytosol)

Subsystem: Phenylalanine metabolism